Polypeptide chain elongation in Aeromonas salmonicida subsp. pectinolytica 34mel

Class: Protein biosynthesis. Proteins placed by automatic annotation (unreviewed entries).

Other members. Genes: efp (Asalp_35970, T0R470)
